Adenosylcobalamin biosynthesis in Flavobacterium haoranii

Class: Cofactor biosynthesis. Proteins placed by automatic annotation (unreviewed entries).

Sub-pathway: adenosylcobalamin from cob(II)yrinate a,c-diamide
Step 2 of 7: corrinoid adenosyltransferase (EC 2.5.1.17). Genes: SAMN05444337_2246 (A0A1M6KC56)
  2 cob(II)yrinate a,c diamide + reduced [electron-transfer flavoprotein] + 2 ATP = 2 adenosylcob(III)yrinate a,c-diamide + 2 triphosphate + oxidized [electron-transfer flavoprotein] + 3 H(+) [RHEA:11528]
  2 cob(II)alamin + reduced [electron-transfer flavoprotein] + 2 ATP = 2 adenosylcob(III)alamin + 2 triphosphate + oxidized [electron-transfer flavoprotein] + 3 H(+) [RHEA:28671]
